Taurine and hypotaurine metabolism in Bacteroides faecalis
Subsystem of 2447885.3 (emmamglass/ProbioticsAndWomensHealth), a genome-scale metabolic model of Bacteroides faecalis. It holds 5 reactions and 4 genes.
The model file names no subsystems; reactions are grouped by the subsystem or pathway that their identifiers have in BiGG, VMH, KEGG or MetaCyc, so a group may be only a fragment of its pathway.
The model names genes by KEGG entries, such as bth:BT_2570. These are probably homologs, not this organism's own genes.

1. 3-Sulfino-L-alanine carboxy-lyase (rxn01784_c), EC 4.1.1.15, 4.1.1.29
   H+ + 3-Sulfinoalanine → Hypotaurine + CO2  (cytosol)
   Genes: bth:BT_2570

2. 3-Sulfo-L-Alanine Carboxy-Lyase (Taurine-Forming) (rxn01231_c), EC 4.1.1.-, 4.1.1.15, 4.1.1.29
   H+ + L-Cysteate → Taurine + CO2  (cytosol)
   Genes: bth:BT_2570

3. (5-L-Glutamyl)-Peptide:Taurine 5-Glutamyltransferase (rxn06025_c), EC 2.3.2.2
   (5-L-Glutamyl)-peptide + Taurine ⇌ 5-Glutamyl-taurine + Peptide  (cytosol)
   Genes: hpaz:K756_11830

4. Acetate Kinase (Ec:2.7.2.1) (rxn34299_c), EC 2.7.2.15
   ATP + Acetate ⇌ Acetylphosphate + ADP  (cytosol)
   Genes: bcae:A4V03_00530

5. Acetyl-Coa:Phosphate Acetyltransferase (rxn34298_c), EC 2.3.1.8
   Phosphate + Acetyl-CoA ⇌ CoA + Acetylphosphate  (cytosol)
   Genes: bxy:BXY_29760